Protein lipoylation via endogenous pathway in Knoellia sinensis KCTC 19936

Class: Protein modification. Proteins placed by automatic annotation (unreviewed entries).

Sub-pathway: protein N(6)-(lipoyl)lysine from octanoyl-[acyl-carrier-protein]
Step 1 of 2: lipoyl(octanoyl) transferase (EC 2.3.1.181). Genes: lipB (N802_13915, A0A0A0JAU4)
  octanoyl-[ACP] + L-lysyl-[protein] = N(6)-octanoyl-L-lysyl-[protein] + holo-[ACP] + H(+) [RHEA:17665]
Step 2 of 2: lipoyl synthase (EC 2.8.1.8). Genes: lipA (N802_13910, A0A0A0JBZ6)
  [[Fe-S] cluster scaffold protein carrying a second [4Fe-4S](2+) cluster] + N(6)-octanoyl-L-lysyl-[protein] + 2 oxidized [2Fe-2S]-[ferredoxin] + 2 S-adenosyl-L-methionine + 4 H(+) = [[Fe-S] cluster scaffold protein] + N(6)-[(R)-dihydrolipoyl]-L-lysyl-[protein] + 4 Fe(3+) + 2 hydrogen sulfide + 2 5'-deoxyadenosine + 2 L-methionine + 2 reduced [2Fe-2S]-[ferredoxin] [RHEA:16585]
